# Protein biosynthesis > organelle machinery > plastidial ribosome biogenesis > small ribosomal subunit proteome > component uS2c

Organism: Manihot esculenta
Source: MapMan bin assignment (MapMan store resource 540)

Genes assigned to this bin (1):
- rps2 (ribosomal protein S2)

Identifier: 17.6.2.3.2
Parent bin: Protein biosynthesis > organelle machinery > plastidial ribosome biogenesis > small ribosomal subunit proteome
